A KEGG organism pathway
Organism: Chromohalobacter israelensis (Prokaryotes > Bacteria > other Gammaproteobacteria > Chromohalobacter)
Projected from a reference pathway through KEGG orthologs, so not all of it need apply to this organism.

Reactions
  Succinate <=> Fumarate. Quinone + Succinate <=> Hydroquinone + Fumarate (R02164, EC 1.3.5.1). Catalysed by succinate dehydrogenase flavoprotein subunit: Csal_1215; succinate dehydrogenase iron-sulfur subunit: Csal_1216; succinate dehydrogenase cytochrome b subunit: Csal_1213.
  Fumarate <=> (S)-Malate. (S)-Malate <=> Fumarate + H2O (R01082, EC 4.2.1.2). Catalysed by fumarate hydratase, class I: Csal_1834; fumarate hydratase, class II: Csal_2108.
  Pyruvate => Phosphoenolpyruvate. ATP + Pyruvate + H2O <=> AMP + Phosphoenolpyruvate + Orthophosphate (R00199, EC 2.7.9.2). Catalysed by pyruvate, water dikinase: Csal_2062.
  Phosphoenolpyruvate => Oxaloacetate. Orthophosphate + Oxaloacetate <=> H2O + Phosphoenolpyruvate + CO2 (R00345, EC 4.1.1.31). Catalysed by phosphoenolpyruvate carboxylase: Csal_1640.
  Pyruvate => Oxaloacetate. ATP + Pyruvate + HCO3- <=> ADP + Orthophosphate + Oxaloacetate (R00344, EC 6.4.1.1). Catalysed by pyruvate carboxylase subunit A: Csal_1555; pyruvate carboxylase subunit B: Csal_1556.

The pathway described above: Carbon fixation pathways in prokaryotes - Chromohalobacter israelensis
KEGG pathway csa00720
Class: Metabolism > Energy metabolism

Carbon fixation is an important pathway for autotrophs living in various environments. Plants and cyanobacteria fix CO2 as organic compounds using solar energy mainly by the reductive pentose phosphate cycle (also called Calvin cycle, Calvin-Benson cycle, or Calvin-Benson-Bassham cycle). There are, at least, five additional carbon fixation pathways known to exist in autotrophic bacteria and archaea, which differ in reducing compounds, energy source, and oxygen sensitivity of enzymes. (i) The reductive citric acid cycle (Arnon-Buchanan cycle) is found in microaerophiles and anaerobes, such as green sulfur bacteria. In one complete turn of this cycle, four molecules of CO2 are fixed by the enzymes that are sensitive to oxygen, resulting in the production of one molecule of oxaloacetate, which is itself an intermediate of the cycle. (ii) The reductive acetyl-CoA pathway (Wood-Ljungdahl pathway) is found in strictly anaerobic bacteria and archaea (Proteobacteria, Planctomycetes, Spirochaetes, and Euryarchaeota), some of which are methane-forming. A bifunctional enzyme, carbon monoxide dehydrogenase/acetyl-CoA synthase, catalyzes the reactions from CO2 to CO and from CO2 to a methyl group, and then to generate acetyl-CoA. (iii) The 3-hydroxypropionate bicycle is found in some green non-sulphur bacteria of the family Chloroflexaceae. In one complete turn of this bicycle, three molecules of bicarbonate are converted into one molecule of pyruvate. In addition, this bicycle provides the secondary benefit of useful intermediates for biosynthesis: acetyl-CoA, glyoxylate, and succinyl-CoA. (iv) The hydroxypropionate-hydroxybutyrate cycle is found in aerobic Crenarchaeota, Acidianus, Metallosphaera, and Sulfolobales. Some of the intermediates and the carboxylation reactions are the same as in the 3-hydroxypropionate bicycle. One complete turn of this cycle generates two molecules of acetyl-CoA, one of which is reutilized in the the cycle and the other is removed for cell material biosynthesis. (v) The dicarboxylate-hydroxybutyrate cycle was named after its intermediates: succinate (a kind of dicarboxylate) and hydroxybutyrate. This cycle has been found only in Ignicoccus hospitals, a strictly anaerobic hyperthermophilic archaea. Recent genome study suggests that this cycle may exist in Desulfurococcales (to which Ignicoccus belongs) and Thermoproteales (a taxon close to the origin of archaea). The first half of the cycle, from acetyl-CoA to succinate-CoA, corresponds to the reductive citric acid cycle and the latter half of the cycle, from succinate-CoA to two molecules of acetyl-CoA, corresponds to the hydroxypropionate-hydroxybutyrate cycle.
